Organism: Persicitalea jodogahamensis. Proteins placed by automatic annotation (unreviewed entries).

Other members. Genes: glgB (GCM10007390_26680, A0A8J3G9A6)

Pathway: glycogen biosynthesis (glycan biosynthesis) in Persicitalea jodogahamensis.
